Cobalamin transport and metabolism - Adhaeribacter swui
KEGG pathway aswu04980
Organism: Adhaeribacter swui (Prokaryotes > Bacteria > Bacteroidota > Adhaeribacter)
Genes are placed on KEGG's reference pathway by orthology. The organism may not use every step.
Class: Organismal Systems > Digestive system

[Interactions and regulation (reference wiring, genes placed by orthology)]
- Key: -> activation, -| inhibition, => induced expression, =| repressed expression, --- binding, -+- dissociation, ..> indirect effect, -/- lost interaction, ... state change.
- HUW51_13510 [MMAB] -> Cob(II)alamin (binding/association)
- Cobamide coenzyme -> scpA/HUW51_03835 [MUT]
- Cobamide coenzyme --- meaB
- meaB --- scpA/HUW51_03835 [MUT]

[Genes]
- HUW51_13510: cob(I)yrinic acid a,c-diamide adenosyltransferase [K00798; EC 2.5.1.17]
- meaB (HUW51_03900): methylmalonyl Co-A mutase-associated GTPase MeaB [K07588; EC 3.6.5.-]
- HUW51_03835: methylmalonyl-CoA mutase [K01847; EC 5.4.99.2]
- scpA (HUW51_03845): methylmalonyl-CoA mutase [K01847; EC 5.4.99.2]
- metH (HUW51_09680): methionine synthase [K00548; EC 2.1.1.13]
